Urate degradation in Pseudomonas duriflava

Class: Purine metabolism. Proteins placed by automatic annotation (unreviewed entries).

Sub-pathway: (S)-allantoin from urate
Step 3 of 3: 2-oxo-4-hydroxy-4-carboxy-5-ureidoimidazoline decarboxylase (EC 4.1.1.97). Genes: IQ22_03209 (A0A562Q7U8)
  5-hydroxy-2-oxo-4-ureido-2,5-dihydro-1H-imidazole-5-carboxylate + H(+) = (S)-allantoin + CO2 [RHEA:26301]
